Pathway: Riboflavin metabolism - Duncaniella sp. B8
KEGG pathway dun00740
Organism: Duncaniella sp. B8 (Prokaryotes > Bacteria > Bacteroidota > Duncaniella)
Projected from a reference pathway through KEGG orthologs, so not all of it need apply to this organism.
Class: Metabolism > Metabolism of cofactors and vitamins

[Riboflavin biosynthesis, plants and bacteria, GTP => riboflavin/FMN/FAD (module M00125, complete in this genome)]
(1) GTP => 2,5-Diamino-6-(5-phospho-D-ribosylamino)pyrimidin-4(3H)-one. GTP + 4 H2O <=> Formate + 2,5-Diamino-6-(5-phospho-D-ribosylamino)pyrimidin-4(3H)-one + 2 Orthophosphate (R00425, EC 3.5.4.25). Catalysed by 3,4-dihydroxy 2-butanone 4-phosphate synthase / GTP cyclohydrolase II: FDZ78_08735.
(2) 2,5-Diamino-6-(5-phospho-D-ribosylamino)pyrimidin-4(3H)-one => 5-Amino-6-(5'-phosphoribosylamino)uracil. 2,5-Diamino-6-(5-phospho-D-ribosylamino)pyrimidin-4(3H)-one + H2O <=> 5-Amino-6-(5'-phosphoribosylamino)uracil + Ammonia (R03459, EC 3.5.4.26). Catalysed by diaminohydroxyphosphoribosylaminopyrimidine deaminase / 5-amino-6-(5-phosphoribosylamino)uracil reductase: ribD (FDZ78_02035).
(3) 5-Amino-6-(5'-phosphoribosylamino)uracil => 5-Amino-6-(5'-phospho-D-ribitylamino)uracil. 5-Amino-6-(5'-phospho-D-ribitylamino)uracil + NADP+ <=> 5-Amino-6-(5'-phosphoribosylamino)uracil + NADPH + H+ (R03458, EC 1.1.1.193). Catalysed by diaminohydroxyphosphoribosylaminopyrimidine deaminase / 5-amino-6-(5-phosphoribosylamino)uracil reductase: ribD.
(4) 5-Amino-6-(5'-phospho-D-ribitylamino)uracil => 5-Amino-6-(1-D-ribitylamino)uracil. 5-Amino-6-(5'-phospho-D-ribitylamino)uracil + H2O <=> 5-Amino-6-(1-D-ribitylamino)uracil + Orthophosphate (R07280, EC 3.1.3.104). Catalysed by FMN hydrolase / 5-amino-6-(5-phospho-D-ribitylamino)uracil phosphatase: FDZ78_07270; 5-amino-6-(5-phospho-D-ribitylamino)uracil phosphatase: FDZ78_07885.
(5) New starting compound: D-Ribulose 5-phosphate => L-3,4-Dihydroxybutan-2-one 4-phosphate. D-Ribulose 5-phosphate <=> L-3,4-Dihydroxybutan-2-one 4-phosphate + Formate (R07281, EC 4.1.99.12). Catalysed by 3,4-dihydroxy 2-butanone 4-phosphate synthase / GTP cyclohydrolase II: FDZ78_08735.
(6) 5-Amino-6-(1-D-ribitylamino)uracil + L-3,4-Dihydroxybutan-2-one 4-phosphate => 6,7-Dimethyl-8-(D-ribityl)lumazine. 5-Amino-6-(1-D-ribitylamino)uracil + L-3,4-Dihydroxybutan-2-one 4-phosphate <=> 6,7-Dimethyl-8-(D-ribityl)lumazine + 2 H2O + Orthophosphate (R04457, EC 2.5.1.78). Catalysed by 6,7-dimethyl-8-ribityllumazine synthase: FDZ78_06825.
(7) 6,7-Dimethyl-8-(D-ribityl)lumazine => Riboflavin. 2 6,7-Dimethyl-8-(D-ribityl)lumazine <=> Riboflavin + 5-Amino-6-(1-D-ribitylamino)uracil (R00066, EC 2.5.1.9). Catalysed by riboflavin synthase: FDZ78_06305.
(8) Riboflavin => FMN. ATP + Riboflavin <=> ADP + FMN (R00549, EC 2.7.1.26). Catalysed by riboflavin kinase / FMN adenylyltransferase: ribF (FDZ78_07085).
(9) FMN => FAD. ATP + FMN <=> Diphosphate + FAD (R00161, EC 2.7.7.2). Catalysed by riboflavin kinase / FMN adenylyltransferase: ribF.

[Further reactions]
  FMN => Riboflavin. FMN + H2O <=> Riboflavin + Orthophosphate (R00548, EC 3.1.3.102). Catalysed by FMN hydrolase / 5-amino-6-(5-phospho-D-ribitylamino)uracil phosphatase: FDZ78_07270.
  FMN => Reduced FMN. Reduced FMN + NAD+ <=> FMN + NADH + H+ (R05705, EC 1.5.1.39). Catalysed by FMN reductase [NAD(P)H]: FDZ78_03220.
  FMN => Reduced FMN. Reduced FMN + NADP+ <=> FMN + NADPH + H+ (R05706, EC 1.5.1.38, 1.5.1.39). Catalysed by FMN reductase (NADPH): FDZ78_14170; FMN reductase [NAD(P)H]: FDZ78_03220.
  Dimethylallyl diphosphate => Dimethylallyl phosphate. Dimethylallyl diphosphate + H2O <=> Dimethylallyl phosphate + Orthophosphate (R12896, EC 3.6.1.-). Catalysed by ADP-ribose diphosphatase: FDZ78_08035.

[Modules complete in this genome]
  Riboflavin biosynthesis, plants and bacteria, GTP => riboflavin/FMN/FAD (M00125)
